One subsystem of Path2Models BMID000000141755, a genome-scale metabolic model of Vanderwaltozyma polyspora (strain ATCC 22028 / DSM 70294): 1 reaction and 1 gene.
The model assigns no subsystems; reactions are grouped by the KEGG pathway of their KEGG reaction, so a group may be only a fragment of its pathway. Arrows are two-way because the pipeline did not curate directions.

reaction | equation | compartment | EC | gene rule | PMID
delta2-isopentenyl-diphosphate:tRNA isopentenyltransferase | Dimethylallyl diphosphate + polynucleotide <=> diphosphate(3-) + tRNA containing 6-isopentenyladenosine | intracellular | 2.5.1.75, 2.5.1.8 | MOD5 [Kpol_1064p38] | -

Subsystem: Zeatin biosynthesis